Photobacterium_phosphoreum_A12_bc58_testmultiplegenomes (TheMEMOLab/SalmonMicrobialGenomeAtlas_SMGA): Biotin metabolism
Organism: Photobacterium phosphoreum
7 reactions and 8 genes.
The model file names no subsystems; reactions are grouped by the subsystem or pathway that their identifiers have in BiGG, VMH, KEGG or MetaCyc, so a group may be only a fragment of its pathway.

1. 6 Carboxyhexanoyl CoA L alanine C carboxyhexanoyltransferase decarboxylating (R_rxn02297), EC 2.3.1.47
   H+ + L-Alanine + Pimeloyl-CoA -> CO2 + CoA + 8-Amino-7-oxononanoate  (cytosol)
   Genes: Photobacterium_phosphoreum_A12_bc58__testmultiplegenomes.RAST.CDS.1967

2. S Adenosyl L methionine 8 amino 7 oxononanoate aminotransferase (R_rxn02312), EC 2.6.1.62
   S-Adenosyl-L-methionine + 8-Amino-7-oxononanoate <-> S-Adenosyl-4-methylthio-2-oxobutanoate + 7,8-Diaminononanoate  (cytosol)
   Genes: Photobacterium_phosphoreum_A12_bc58__testmultiplegenomes.RAST.CDS.1965

3. 7 8 Diaminononanoate carbon dioxide cyclo ligase (R_rxn02277), EC 6.3.3.3
   ATP + CO2 + 7,8-Diaminononanoate -> 3 H+ + ADP + Phosphate + Dethiobiotin  (cytosol)
   Genes: Photobacterium_phosphoreum_A12_bc58__testmultiplegenomes.RAST.CDS.1969

4. Biotin sulfoxide reductase (R_rxn08179)
   H+ + NADPH + D-biotin d-sulfoxide -> H2O + NADP+ + Biotin  (cytosol)
   Genes: Photobacterium_phosphoreum_A12_bc58__testmultiplegenomes.RAST.CDS.4007 or Photobacterium_phosphoreum_A12_bc58__testmultiplegenomes.RAST.CDS.2837

5. biotin CoA ligase AMP forming (R_rxn00792), EC 6.2.1.11, 6.3.4.10, 6.3.4.11
   ATP + Biotin -> Diphosphate + Biotinyl 5 AMP  (cytosol)
   Genes: Photobacterium_phosphoreum_A12_bc58__testmultiplegenomes.RAST.CDS.806 or Photobacterium_phosphoreum_A12_bc58__testmultiplegenomes.RAST.CDS.807

6. Biotinyl 5 AMP apo carboxylase ligase AMP forming (R_rxn06864), EC 6.3.4.10, 6.3.4.11, 6.3.4.15
   Biotinyl 5 AMP + Apocarboxylase (Lys residue) <-> H+ + AMP + Holocarboxylase (biotin covalent bound to Lys residue of apoC)  (cytosol)
   Genes: Photobacterium_phosphoreum_A12_bc58__testmultiplegenomes.RAST.CDS.806 or Photobacterium_phosphoreum_A12_bc58__testmultiplegenomes.RAST.CDS.807

7. pimelyl acyl carrier protein methyl ester hydrolase (R_rxn16573), EC 3.1.1.85
   H2O + O-[S-(6-methoxycarbonylhexanoyl)pantetheine-4'-phosphoryl]-L-serine(1-) residue <-> Methanol + 7-Hydroxy-7-oxoheptanoyl-[acyl-carrier protein]  (cytosol)
   Genes: Photobacterium_phosphoreum_A12_bc58__testmultiplegenomes.RAST.CDS.478

Genes: Photobacterium_phosphoreum_A12_bc58__testmultiplegenomes.RAST.CDS.806, Photobacterium_phosphoreum_A12_bc58__testmultiplegenomes.RAST.CDS.807, Photobacterium_phosphoreum_A12_bc58__testmultiplegenomes.RAST.CDS.1969, Photobacterium_phosphoreum_A12_bc58__testmultiplegenomes.RAST.CDS.1967, Photobacterium_phosphoreum_A12_bc58__testmultiplegenomes.RAST.CDS.1965, Photobacterium_phosphoreum_A12_bc58__testmultiplegenomes.RAST.CDS.4007, Photobacterium_phosphoreum_A12_bc58__testmultiplegenomes.RAST.CDS.2837, Photobacterium_phosphoreum_A12_bc58__testmultiplegenomes.RAST.CDS.478